D-xylose degradation in Penicillium decumbens

Class: Carbohydrate metabolism. Proteins placed by automatic annotation (unreviewed entries).

Member: D-xylose reductase (NADH) (EC 1.1.1.430); D-xylose reductase [NAD(P)H] (EC 1.1.1.307); D-xylose reductase (NADPH) (EC 1.1.1.431). Genes: PENDEC_c017G00034 (A0A1V6P7Q4)
  xylitol + NAD(+) = D-xylose + NADH + H(+) [RHEA:27441]
  xylitol + NADP(+) = D-xylose + NADPH + H(+) [RHEA:27445]
